Butanoate metabolism in Clostridium tyrobutyricum UC7086
Subsystem of AGORA2 Clostridium tyrobutyricum UC7086, a genome-scale metabolic model of Clostridium tyrobutyricum UC7086, version 2.01. It holds 17 reactions and 19 genes.

reaction | equation | compartment | EC | gene rule | PMID
4-Hydroxybutanoate:NAD+ oxidoreductase | 4-Hydroxybutanoate + NAD+ <=> H+ + NADH + Succinic semialdehyde | cytosol | 1.1.1.61 | B380_RS0107485 or WP_017751864.1 | -
acetolactate decarboxylase | (S)-2-Acetolactate + H+ => (R)-Acetoin + CO2 | cytosol | 4.1.1.5 | B380_RS0105130 or budA | -
acetoin dehydrogenase complex | (R)-Acetoin + CoA + NAD+ <=> Acetaldehyde + Acetyl-CoA + H+ + NADH | cytosol | 2.3.1.190 | B380_RS0103480 and B380_RS0103465 and B380_RS0103470 and B380_RS0103475 | -
Acetyl-CoA:acetoacetyl-CoA transferase, reversible | Acetoacetyl-CoA + Acetate <=> Acetoacetate + Acetyl-CoA | cytosol | 2.8.3.8 | unknown gene and B380_RS0107240 | -
acetyl-CoA: 4-hydroxybutanoate CoA transferase | 4-Hydroxybutanoate + Acetyl-CoA <=> 4-Hydroxybutyryl-CoA + Acetate | cytosol | 2.8.3.- | B380_RS0112160 or B380_RS0107510 | -
3-hydroxybutyryl-CoA dehydratase | 4-Hydroxybutyryl-CoA <=> 3-Butenoyl-CoA + H2O | cytosol | 4.2.1.55 | B380_RS0107500 | -
Vinylacetyl-CoA delta3-delta2-isomerase | 3-Butenoyl-CoA <=> crotonoyl-CoA(4-) | cytosol | 5.3.3.3 | B380_RS0107500 | -
acyl-CoA dehydrogenase (butanoyl-CoA) | crotonoyl-CoA(4-) + H+ + NADH => Butanoyl-CoA + NAD+ | cytosol | - | B380_RS0107905 or B380_RS0107810 | -
Conversion of crotonoyl-CoA to butyryl-CoA by Bcd-Etf complex | crotonoyl-CoA(4-) + Oxidized ferredoxin + 2 H+ + 2 NADH <=> Butanoyl-CoA + Reduced ferredoxin + 2 NAD+ | cytosol | - | - | -
Acetyl-CoA:butyrate-CoA transferase, reversible | Acetate + Butanoyl-CoA <=> Acetyl-CoA + Butyrate | cytosol | 2.8.3.8 | B380_RS0107240 and unknown gene | -
Butyrate kinase, reversible | ATP + Butyrate <=> ADP + Butanoyl phosphate | cytosol | 2.7.2.7 | - | -
Phosphate butyryltransferase (EC 2.3.1.19) | Butanoyl-CoA + phosphate <=> Butanoyl phosphate + CoA | cytosol | 2.3.1.19 | - | -
Ferredoxin:NAD oxidoreductase, generating a proton motive force | Reduced ferredoxin [cytosol] + NAD+ [cytosol] <=> Oxidized ferredoxin [cytosol] + H+ [extracellular space] + NADH [cytosol] | several | 1.18.1.3 | - | -
R R butanediol dehydrogenase | R R 2 3 Butanediol + NAD+ <=> (R)-Acetoin + H+ + NADH | cytosol | 1.1.1.4 | B380_RS0105815 | -
acetoacetyl-CoA reductase reversible | Acetoacetyl-CoA + H+ + NADPH => (S)-3-hydroxybutanoyl-CoA(4-) + NADP+ | cytosol | - | (B380_RS0107825 or B380_RS0107150 or CTK_RS12790) or (B380_RS0107150 or CTK_RS12790 or B380_RS0107825) | -
(S)-3-Hydroxybutanoyl-coa[c] 3-epimerase | (S)-3-hydroxybutanoyl-CoA(4-) <=> (R)-3-hydroxybutanoyl-CoA(4-) | cytosol | 5.1.2.3 | - | -
(S,S)-Butane-2,3-diol:NAD+ oxidoreductase | (S,S)-2,3-Butanediol + NAD+ <=> (S)-Acetoin + H+ + NADH | cytosol | 1.1.1.76 | B380_RS0105815 or B380_RS15975 | -